gibberellin inactivation II (methylation)

Organism: Boechera stricta
Source: BstrictaCyc enzyme list, placed on PMN pathways by enzyme name (computationally predicted pathway/genome database)

Identifier: PWY-6477
Synonyms: gibberellin carboxymethylation; gibberellin methylation
Pathway class: Gibberellin Degradation; Gibberellin Inactivation; Metabolic Clusters
Linked pathways: gibberellin A9 -> gibberellin biosynthesis I (non C-3, non C-13 hydroxylation); gibberellin A34 -> gibberellin inactivation I (2β-hydroxylation); gibberellin A4 -> gibberellin biosynthesis I (non C-3, non C-13 hydroxylation); gibberellin A20 -> gibberellin biosynthesis III (early C-13 hydroxylation)
Evidence in the reference record: experimental
References: PMID 17220201

Summary (from the reference record of this pathway):
General Background At the time of this review, over 130 fully characterized gibberellins (starting with GA1 [PMID 5638147]) have been identified in more than a hundred vascular plant species, seven bacteria and seven fungi [PMID 11986764]. Of these gibberellins only a few have biological activity. Many of the GAs identified early in the history of the discovery of these hormones are the ones which possess the highest biological activity. These include GA1, GA3, GA4, GA5, GA6 and GA7. GA1 is the most active GA for stem elongation in Zea mays and Pisum sativum, while GA4 is the most active GA in Cucurbitaceae and in Arabidopsis thaliana. GA3 (gibberellic acid), on the other hand, has been identified in more than 40 plants and is the major GA in the fungus Gibberella fujikuroi. GA3 is used commercially to promote seed germination, stem elongation and fruit growth [PMID 12475622]. Gibberellins are diterpenes which, in higher plants, are synthesized in the plastids from glyceraldehyde-3-phosphate and pyruvate via the isopentenyl diphosphate (IPP). They all have either 19 or 20 carbon units grouped into either four or five ring systems (see C20 skeleton and C19 skeleton, respectively). Active gibberellins show many physiological effects, each depending on the type of gibberellin present as well as the species of plant. Some of the physiological processes stimulated by gibberellins are: i) stimulation of stem elongation by stimulating cell division and elongation, ii) stimulation of bolting/flowering in response to long days, iii) interruption of seed dormancy in plants requiring stratification or light to induce germination, iv) stimulation of enzyme production (α-amylases) in germinating cereal grains for mobilization of seed reserves, v) induction of maleness in dioecious flowers (sex expression), vi) parthenocarpic (seedless) fruit development, and vii) delay of senescence in leaves and citrus fruits. Given the important roles that GAs play in plant growth and development, several levels of regulation are used to carefully control the level and types of bioactive GAs present in various tissues. Direct chemical modifications to gibberellins including oxidation (see gibberellin inactivation I (2β-hydroxylation), ([PMID 12481092, 10200325], et al.)), epoxidation (see gibberellin inactivation III (epoxidation)) and methylation (this pathway) [PMID 17220201] may be used to reduce the levels of bioactive GAs. About This Pathway Gibberellin methylation is believed to inactivate bioactive GAs and to lead to their further catabolism [PMID 17220201]. The existence of this pathway is supported by the identification of two enzymes from Arabidopsis, GAMT1 and GAMT2, that can catalyze GA methylation in vitro [PMID 17220201]. Although no methylated forms of GA have been detected in Arabidopsis plants to date, over-expression of the enzymes reduced the levels of active GAs while a gamt1 gamt2 double mutant had elevated levels of bioactive GAs arguing that these enzymes do play a role in gibberellin metabolism in vivo. In addition, there is evidence for the existence of methylated GAs as these have been observed in at least one plant species, namely, the fern Lygodium circinatum [PMID 12226326]. Although gibberellins are produced by a number of fungi (for example, see gibberellin biosynthesis IV (Gibberella fujikuroi)) and bacteria, there is no evidence to date of GA methyl ester formation in these species, and it may be unlikely to occur in organisms where GA does not play a role as an endogenous signaling molecule that needs to be selectively inactivated [PMID 19560174]. Several lines of evidence suggest that GA methyl esters are not biologically active. Importantly, direct application of exogenous GA methyl esters are not nearly as effective at inducing GA-mediated biological responses as non-methylated GAs in several plant species including Arabidopsis thaliana [PMID 9701576]. In addition, the putative GA receptor in rice, GID1, does not bind to GA methyl esters significantly [PMID 16193045]. On the other hand, in some assays, methyl or dimethyl-GAs appear to cause biological responses [PMID 12226326]. It is possible that specific GA methyl esters will have different biological activities in different species. The role of GA methylation in various plant processes will also depend on the tissues and organs in which this process occurs. In Arabidopsis, expression of the two GA carboxymethyl transferases is largely limited to siliques during the later stages of development indicating that methylation of GAs might play a limited role in other GA-regulated processes that occur in other organs or in different developmental stages [PMID 17220201]. Additional studies on different plant species will reveal if expression during seed development is a generalized trend or if this expression pattern is limited to Arabidopsis thaliana. Several other plant hormones including jasmonic acid and salicylic acid may be reversibly methylated and later demethylated to be reactivated. There is no evidence to date that GA methyl esters can be cleaved by methylesterases, but, it is interesting to note that the GID1 receptor in rice is part of the superfamily that includes the methyl salicylate and methyl jasmonate methylesterases [PMID 17220201, 16193045].

Reaction steps:
1. S-adenosyl-L-methionine + gibberellin A20 => methyl gibberellin A20 + S-adenosyl-L-homocysteine (EC 2.1.1; RXN-11360)
   enzyme: GA20 carboxyl methyltransferase, encoded by Bostr.7867s0460
2. S-adenosyl-L-methionine + gibberellin A34 => methyl gibberellin A34 + S-adenosyl-L-homocysteine (EC 2.1.1; RXN-11384)
   enzyme: GA4 carboxyl methyltransferase, encoded by Bostr.7867s0460, Bostr.26833s0633
3. S-adenosyl-L-methionine + gibberellin A9 => methyl gibberellin A9 + S-adenosyl-L-homocysteine (EC 2.1.1.275; RXN-11358)
   enzyme: GA9 carboxyl methyltransferase, encoded by Bostr.7867s0460, Bostr.26833s0633
4. S-adenosyl-L-methionine + gibberellin A4 => methyl gibberellin A4 + S-adenosyl-L-homocysteine (EC 2.1.1.276; RXN-11359)
   enzyme: GA4 carboxyl methyltransferase, encoded by Bostr.7867s0460, Bostr.26833s0633

Genes (2): Bostr.7867s0460, Bostr.26833s0633
